Archaeal ribosomal proteins in Metabacillus sediminilitoris DSL-17

Genome GCF_009720625.1 (Bacilli); 1 of 33 orthologous groups present.

- Rpl7Ae, Ribosomal protein L7Ae (RNA K-turn-binding protein) (COG1358): GMB29_RS00695 (WP_136357933.1, 82 aa), GMB29_RS17210 (WP_136351205.1, 100 aa)
Not found in this genome: RPP1A (COG2058), RPL13 (COG4352), RPL14A (COG2163), RPL15A (COG1632), RPL18A (COG1727), RPL19A (COG2147), RPL20A (COG2157), RPL21A (COG2139), RPL24A (COG2075), RPL30E (COG1911), RPL31A (COG2097), Rpl32e (COG1717), RPL34A (COG2174), Rpl35A (COG2451), RPL43A (COG1997), RPL37A (COG2126), RPL39 (COG2167), RPL40A (COG1552), RPL42A (COG1631), RPS3A (COG1890), RPS4A (COG1471), RPS6A (COG2125), RPS8A (COG2007), RPS17A (COG1383), RPS19A (COG2238), RPS24A (COG2004), RPS25 (COG4901), RPS26B (COG4830), RPS27ae (COG1998), RPS27A (COG2051), RPS28A (COG2053), RPS30 (COG4919)
